EMBL GEMs Bradyrhizobium erythrophlei MT12: Murein Biosynthesis
Organism: Bradyrhizobium erythrophlei MT12
11 reactions and 9 genes.
The model file names no subsystems; reactions are grouped by the subsystem or pathway that their identifiers have in BiGG, VMH, KEGG or MetaCyc, so a group may be only a fragment of its pathway.

reaction | equation | compartment | EC | gene rule | PMID
MDDCP5pp: Murein D,D-carboxypeptidase (murein5p3p) (periplasm) | H2O + Two linked disacharide pentapeptide and tripeptide murein units (uncrosslinked, middle of chain) => D-Alanine + Two linked disacharide tetrapeptide and tripeptide murein units (uncrosslinked, middle of chain) | periplasm | 3.4.16.4 | WP_092114465.1 or WP_092114838.1 or WP_092118770.1 | -
MPTG: Murein polymerizing transglycosylase | 2 Undecaprenyl-diphospho-N-acetylmuramoyl-(N-acetylglucosamine)-L-ala-D-glu-meso-2,6-diaminopimeloyl-D-ala-D-ala [cytosol] => 2 H+ [cytosol] + 2 Undecaprenyl diphosphate [cytosol] + Two linked disacharide pentapeptide murein units (uncrosslinked, middle of chain) [periplasm] | several | - | WP_092112975.1 or WP_092114523.1 or WP_092115926.1 or WP_092120352.1 or (WP_092114523.1 and WP_092115471.1) | -
MCTP1App: Murein crosslinking transpeptidase 1A:(A2pm->D-ala) (periplasm) | Two linked disacharide pentapeptide murein units (uncrosslinked, middle of chain) => D-Alanine + Two disacharide linked murein units, pentapeptide crosslinked tetrapeptide (A2pm->D-ala) (middle of chain) | periplasm | - | - | -
MDDCP1pp: Murein D,D-carboxypeptidase (murein5px4p) (periplasm) | H2O + Two disacharide linked murein units, pentapeptide crosslinked tetrapeptide (A2pm->D-ala) (middle of chain) => D-Alanine + Two disacharide linked murein units, tetrapeptide corsslinked tetrapeptide (A2pm->D-ala) (middle of chain) | periplasm | 3.4.16.4 | WP_092114465.1 or WP_092114838.1 or WP_092118770.1 | -
MCTP1Bpp: Murein crosslinking transpeptidase 1B:(A2pm->A2pm) (periplasm) | Two linked disacharide pentapeptide murein units (uncrosslinked, middle of chain) => D-Alanyl-D-alanine + Two disacharide linked murein units, pentapeptide corsslinked tripeptide (A2pm->A2pm) (middle of chain) | periplasm | - | - | -
MLDCP3App: Murein L,D-carboxypeptidase (murein5px3p) (periplasm) | H2O + Two disacharide linked murein units, pentapeptide corsslinked tripeptide (A2pm->A2pm) (middle of chain) => D-Alanyl-D-alanine + Two disacharide linked murein units, tripeptide crosslinked tripeptide (A2pm->A2pm) (middle of chain) | periplasm | 3.4.17.13 | - | -
MDDCP3pp: Murein D,D-carboxypeptidase (murein5p5p) (periplasm) | H2O + Two linked disacharide pentapeptide murein units (uncrosslinked, middle of chain) => D-Alanine + Two linked disacharide pentapeptide and tetrapeptide murein units (uncrosslinked, middle of chain) | periplasm | 3.4.16.4 | WP_092114465.1 or WP_092114838.1 or WP_092118770.1 | -
MDDCP4pp: Murein D,D-carboxypeptidase (murein5p4p) (periplasm) | H2O + Two linked disacharide pentapeptide and tetrapeptide murein units (uncrosslinked, middle of chain) => D-Alanine + Two linked disacharide tetrapeptide murein units (uncrosslinked, middle of chain) | periplasm | 3.4.16.4 | WP_092114465.1 or WP_092114838.1 or WP_092118770.1 | -
MPTG2: Murein polymerizing transglycosylase 2 (three linked units) | Undecaprenyl-diphospho-N-acetylmuramoyl-(N-acetylglucosamine)-L-ala-D-glu-meso-2,6-diaminopimeloyl-D-ala-D-ala [cytosol] + Two linked disacharide pentapeptide murein units (uncrosslinked, middle of chain) [periplasm] => H+ [cytosol] + Undecaprenyl diphosphate [cytosol] + Three linked disacharide pentapeptide murein units (uncrosslinked, middle of chain) [periplasm] | several | - | WP_092114523.1 or WP_092120237.1 or (WP_092114523.1 and WP_092115471.1) | -
MCTP2App: Murein crosslinking transpeptidase 1A:(A2pm->D-ala) (periplasm) | Three linked disacharide pentapeptide murein units (uncrosslinked, middle of chain) => 2 D-Alanine + Three disacharide linked murein units (pentapeptide crosslinked tetrapeptide (A2pm->D-ala) tetrapeptide corsslinked tetrapeptide (A2pm->D-ala)) (middle of chain) | periplasm | - | - | -
MDDCP2pp: Murein D,D-carboxypeptidase (murein5px4px4p) (periplasm) | H2O + Three disacharide linked murein units (pentapeptide crosslinked tetrapeptide (A2pm->D-ala) tetrapeptide corsslinked tetrapeptide (A2pm->D-ala)) (middle of chain) => D-Alanine + Three disacharide linked murein units (tetrapeptide crosslinked tetrapeptide (A2pm->D-ala) & tetrapeptide corsslinked tetrapeptide (A2pm->D-ala)) (middle of chain) | periplasm | 3.4.16.4 | WP_092114465.1 or WP_092114838.1 or WP_092118770.1 | -

Genes: WP_092114465.1, WP_092114838.1, WP_092118770.1, WP_092112975.1, WP_092114523.1, WP_092115926.1, WP_092120352.1, WP_092115471.1, WP_092120237.1